Nitrogen metabolism in Streptomyces violaceusniger Tu 4113
Subsystem of KBase model GCF_000147815.2, a genome-scale metabolic model of Streptomyces violaceusniger Tu 4113. It holds 5 reactions and 8 genes.
The model file names no subsystems; reactions are grouped by the subsystem or pathway that their identifiers have in BiGG, VMH, KEGG or MetaCyc, so a group may be only a fragment of its pathway.

1. ammonium-hydroxide:NADP+ oxidoreductase (rxn00568_c0), EC 1.6.6.-, 1.7.1.15, 1.7.1.4
   3 NADH + 5 H+ + Nitrite → 2 H2O + 3 NAD + NH3  (cytosol)
   Genes: STRVI_RS35895 and STRVI_RS35790 and STRVI_RS35890 and STRVI_RS46735

2. carbonate hydro-lyase (carbon-dioxide-forming) (rxn00102_c0), EC 4.2.1.1
   H+ + H2CO3 ⇌ H2O + CO2  (cytosol)
   Genes: STRVI_RS33540 and STRVI_RS42465

3. nitric oxide, NAD(P)H2:oxygen oxidoreductase (rxn03990_c0), EC 1.14.12.17
   NADH + 2 O2 + 2 NO ⇌ NAD + H+ + 2 Nitrate  (cytosol)
   Genes: STRVI_RS43475 and STRVI_RS22850

4. nitric oxide, NADPH2:oxygen oxidoreductase (rxn03991_c0), EC 1.14.12.17
   NADPH + 2 O2 + 2 NO ⇌ NADP + H+ + 2 Nitrate  (cytosol)
   Genes: STRVI_RS43475 and STRVI_RS22850

5. Nitrite reductase (NAD(P)H) (rxn00569_c0), EC 1.7.1.4
   3 NADPH + 5 H+ + Nitrite → 2 H2O + 3 NADP + NH3  (cytosol)
   Genes: (STRVI_RS35890 and STRVI_RS46735) or STRVI_RS35895

Genes: STRVI_RS35895, STRVI_RS35790, STRVI_RS35890, STRVI_RS46735, STRVI_RS33540, STRVI_RS42465, STRVI_RS43475, STRVI_RS22850